ODF4: predicted functional interactions
Reactome functional interaction network. Organism: Homo sapiens.

- ODF4 has a predicted functional interaction (classifier score) with CIMAP1A (0.90).